Organism: Acinetobacter venetianus RAG-1 = CIP 110063. Proteins placed by automatic annotation (unreviewed entries).

Sub-pathway: N(2)-acetyl-L-ornithine from L-glutamate
Step 1 of 4: amino-acid N-acetyltransferase (EC 2.3.1.1). Genes: argA (F959_03248, N8ZWL0)
  L-glutamate + acetyl-CoA = N-acetyl-L-glutamate + CoA + H(+) [RHEA:24292]
Step 1 of 4: amino-acid N-acetyltransferase (EC 2.3.1.1); glutamate N-acetyltransferase (EC 2.3.1.35). Genes: argJ (F959_02928, N8ZRK4)
  L-glutamate + acetyl-CoA = N-acetyl-L-glutamate + CoA + H(+) [RHEA:24292]
  N(2)-acetyl-L-ornithine + L-glutamate = N-acetyl-L-glutamate + L-ornithine [RHEA:15349]
Step 2 of 4: acetylglutamate kinase (EC 2.7.2.8). Genes: argB (F959_02729, N8YHA3)
  N-acetyl-L-glutamate + ATP = N-acetyl-L-glutamyl 5-phosphate + ADP [RHEA:14629]
Step 3 of 4: N-acetyl-gamma-glutamyl-phosphate reductase (EC 1.2.1.38). Genes: argC (F959_02030, N8YK82)
  N-acetyl-L-glutamate 5-semialdehyde + phosphate + NADP(+) = N-acetyl-L-glutamyl 5-phosphate + NADPH + H(+) [RHEA:21588]
Step 4 of 4: acetylornithine transaminase (EC 2.6.1.11). Genes: argD (F959_02060, N8YKA9), argD (F959_01963, N9A056)
  N(2)-acetyl-L-ornithine + 2-oxoglutarate = N-acetyl-L-glutamate 5-semialdehyde + L-glutamate [RHEA:18049]

Sub-pathway: carbamoyl phosphate from bicarbonate
Step 1 of 1: carbamoyl-phosphate synthase (glutamine-hydrolyzing) (EC 6.3.5.5). Genes: carA (F959_01118, N8YLB8)
  hydrogencarbonate + L-glutamine + 2 ATP + H2O = carbamoyl phosphate + L-glutamate + 2 ADP + phosphate + 2 H(+) [RHEA:18633]
  L-glutamine + H2O = L-glutamate + NH4(+) [RHEA:15889]
Step 1 of 1: carbamoyl-phosphate synthase (glutamine-hydrolyzing) (EC 6.3.5.5); carbamoyl-phosphate synthase (ammonia) (EC 6.3.4.16). Genes: carB (F959_01117, N8YLR9)
  hydrogencarbonate + L-glutamine + 2 ATP + H2O = carbamoyl phosphate + L-glutamate + 2 ADP + phosphate + 2 H(+) [RHEA:18633]
  hydrogencarbonate + NH4(+) + 2 ATP = carbamoyl phosphate + 2 ADP + phosphate + 2 H(+) [RHEA:18029]

Sub-pathway: L-arginine from L-ornithine and carbamoyl phosphate
Step 2 of 3: argininosuccinate synthase (EC 6.3.4.5). Genes: argG (F959_02408, N8ZRT0)
  L-citrulline + L-aspartate + ATP = 2-(N(omega)-L-arginino)succinate + AMP + diphosphate + H(+) [RHEA:10932]
Step 3 of 3: argininosuccinate lyase (EC 4.3.2.1). Genes: argH (F959_00077, N8YQ58)
  2-(N(omega)-L-arginino)succinate = fumarate + L-arginine [RHEA:24020]

Pathway: L-arginine biosynthesis (amino-acid biosynthesis) in Acinetobacter venetianus RAG-1 = CIP 110063.
